Organism: Pseudomonas vranovensis. Proteins placed by automatic annotation (unreviewed entries).

Sub-pathway: ppGpp from GDP
Step 1 of 1: guanosine-3',5'-bis(diphosphate) 3'-diphosphatase (EC 3.1.7.2). Genes: BHU25_18245 (A0A423D7D4)
  guanosine 3',5'-bis(diphosphate) + H2O = GDP + diphosphate + H(+) [RHEA:14253]

Pathway: ppGpp biosynthesis (purine metabolism) in Pseudomonas vranovensis.
